Organism: Populus trichocarpa
Source: PlantGSEA

Genes (2):
- Potri.002G222300
- Potri.006G015800

Gene set: KEGG_THYMIDINE_KINASE
thymidine kinase
